Organism: Leptospira fluminis. Proteins placed by automatic annotation (unreviewed entries).

Other members. Genes: EHO61_16565 (A0A4V6QKT2)

Pathway: GMP biosynthesis (purine metabolism) in Leptospira fluminis.
